S-adenosylmethioninamine biosynthesis in Anthoscopus minutus

Class: Amine and polyamine biosynthesis. Proteins placed by automatic annotation (unreviewed entries).

Sub-pathway: S-adenosylmethioninamine from S-adenosyl-L-methionine
Step 1 of 1: adenosylmethionine decarboxylase (EC 4.1.1.50). Genes: Amd1 (ANTMIN_R09156, A0A7L2DUH7)
  S-adenosyl-L-methionine + H(+) = S-adenosyl 3-(methylsulfanyl)propylamine + CO2 [RHEA:15981]
